L-threonine biosynthesis in Gordonia insulae

Class: Amino-acid biosynthesis. Proteins placed by automatic annotation (unreviewed entries).

Sub-pathway: L-threonine from L-aspartate
Step 1 of 5: aspartate kinase (EC 2.7.2.4). Genes: ask (D7316_03990, A0A3G8JQJ3)
  L-aspartate + ATP = 4-phospho-L-aspartate + ADP [RHEA:23776]
Step 2 of 5: aspartate-semialdehyde dehydrogenase (EC 1.2.1.11). Genes: asd (D7316_03991, A0A3G8JSB7)
  L-aspartate 4-semialdehyde + phosphate + NADP(+) = 4-phospho-L-aspartate + NADPH + H(+) [RHEA:24284]
Step 3 of 5: homoserine dehydrogenase (EC 1.1.1.3). Genes: hom (D7316_01356, A0A3G8JI50)
  L-homoserine + NAD(+) = L-aspartate 4-semialdehyde + NADH + H(+) [RHEA:15757]
  L-homoserine + NADP(+) = L-aspartate 4-semialdehyde + NADPH + H(+) [RHEA:15761]
Step 4 of 5: homoserine kinase (EC 2.7.1.39). Genes: thrB_1 (D7316_01354, A0A3G8JI99)
  L-homoserine + ATP = O-phospho-L-homoserine + ADP + H(+) [RHEA:13985]
Step 5 of 5: threonine synthase (EC 4.2.3.1). Genes: thrC (D7316_01355, A0A3G8JJH5)
  O-phospho-L-homoserine + H2O = L-threonine + phosphate [RHEA:10840]
